A KEGG organism pathway
Organism: Leclercia pneumoniae (Prokaryotes > Bacteria > Enterobacteria > Leclercia)
Derived from the reference map by orthology, which does not show that the pathway is active here.
Only part of this genome's gene assignments is listed here.

[Reactions]
* L-Aspartate => 4-Phospho-L-aspartate. ATP + L-Aspartate <=> ADP + 4-Phospho-L-aspartate (R00480, EC 2.7.2.4). Catalysed by aspartate kinase: lysC (KQ929_19355); bifunctional aspartokinase / homoserine dehydrogenase 1: thrA (KQ929_17540).
* Sulfate => Adenylyl sulfate. ATP + Sulfate <=> Diphosphate + Adenylyl sulfate (R00529, EC 2.7.7.4). Catalysed by sulfate adenylyltransferase subunit 1: cysN (KQ929_04005); sulfate adenylyltransferase subunit 2: cysD (KQ929_04000).
* Pyruvate + L-Aspartate 4-semialdehyde => (2S,4S)-4-Hydroxy-2,3,4,5-tetrahydrodipicolinate. L-Aspartate 4-semialdehyde + Pyruvate <=> (2S,4S)-4-Hydroxy-2,3,4,5-tetrahydrodipicolinate + H2O (R10147, EC 4.3.3.7). Catalysed by 4-hydroxy-tetrahydrodipicolinate synthase: dapA (KQ929_05350).
* (2S,4S)-4-Hydroxy-2,3,4,5-tetrahydrodipicolinate => 2,3,4,5-Tetrahydrodipicolinate. 2,3,4,5-Tetrahydrodipicolinate + NAD+ + H2O <=> (2S,4S)-4-Hydroxy-2,3,4,5-tetrahydrodipicolinate + NADH + H+ (R04198, EC 1.17.1.8). Catalysed by 4-hydroxy-tetrahydrodipicolinate reductase: dapB (KQ929_17425).
* (2S,4S)-4-Hydroxy-2,3,4,5-tetrahydrodipicolinate => 2,3,4,5-Tetrahydrodipicolinate. 2,3,4,5-Tetrahydrodipicolinate + NADP+ + H2O <=> (2S,4S)-4-Hydroxy-2,3,4,5-tetrahydrodipicolinate + NADPH + H+ (R04199, EC 1.17.1.8). Catalysed by 4-hydroxy-tetrahydrodipicolinate reductase: dapB.

[Other genes on the map]
* asd (KQ929_01020): aspartate-semialdehyde dehydrogenase [K00133; EC 1.2.1.11]

This pathway is Monobactam biosynthesis - Leclercia pneumoniae.
KEGG pathway lpnu00261
Class: Metabolism > Biosynthesis of other secondary metabolites
